# Protein biosynthesis > organelle machinery > translation termination > peptide chain release factor (PrfA)

Organism: Triticum turgidum
Source: MapMan bin assignment (PLAZA 5.0)

Genes assigned to this bin (4):
TRITD4Bv1G065410, TRITD1Av1G028840, TRITD4Av1G128150, TRITD1Bv1G038040

Identifier: 17.7.5.1
Parent bin: Protein biosynthesis > organelle machinery > translation termination
